A KEGG organism pathway
Organism: Lautropia mirabilis (Prokaryotes > Bacteria > Betaproteobacteria > Lautropia)
Genes are placed on KEGG's reference pathway by orthology. The organism may not use every step.
Only part of this genome's gene assignments is listed here.

Reaction sequence 1 (genes listed for only part of it)
1. Malonyl-[acyl-carrier protein] => Malonyl-[acp] methyl ester. S-Adenosyl-L-methionine + Malonyl-[acyl-carrier protein] <=> S-Adenosyl-L-homocysteine + Malonyl-[acp] methyl ester (R09543, EC 2.1.1.197). Catalysed by malonyl-CoA O-methyltransferase: bioC (NCTC12852_00270).
2. Malonyl-[acp] methyl ester => 3-Ketoglutaryl-[acp] methyl ester. Malonyl-[acp] methyl ester + Malonyl-[acyl-carrier protein] <=> 3-Ketoglutaryl-[acp] methyl ester + CO2 + Acyl-carrier protein (R10115, EC 2.3.1.179, 2.3.1.41). Catalysed by 3-oxoacyl-[acyl-carrier-protein] synthase I: fabF_2 (NCTC12852_00046), fabB (NCTC12852_01028); 3-oxoacyl-[acyl-carrier-protein] synthase II: fabF_1 (NCTC12852_00043), fabF_3 (NCTC12852_01972).
3. 3-Ketoglutaryl-[acp] methyl ester => 3-Hydroxyglutaryl-[acp] methyl ester. 3-Ketoglutaryl-[acp] methyl ester + NADPH + H+ <=> 3-Hydroxyglutaryl-[acp] methyl ester + NADP+ (R10116, EC 1.1.1.100). Catalysed by 3-oxoacyl-[acyl-carrier protein] reductase: fabG_1 (NCTC12852_00044), fabG_4 (NCTC12852_01974), fabG_5 (NCTC12852_02428), fabG_6 (NCTC12852_02569).
4. 3-Hydroxyglutaryl-[acp] methyl ester => Enoylglutaryl-[acp] methyl ester. 3-Hydroxyglutaryl-[acp] methyl ester <=> Enoylglutaryl-[acp] methyl ester + H2O (R10117, EC 4.2.1.59). Catalysed by 3-hydroxyacyl-[acyl-carrier-protein] dehydratase: fabZ (NCTC12852_01665).
5. Enoylglutaryl-[acp] methyl ester => Glutaryl-[acp] methyl ester. Enoylglutaryl-[acp] methyl ester + NADPH + H+ <=> Glutaryl-[acp] methyl ester + NADP+ (R10118, EC 1.3.1.10). Catalysed by enoyl-[acyl-carrier protein] reductase I: fabI (NCTC12852_01468).
6. Glutaryl-[acp] methyl ester => 3-Ketopimeloyl-[acp] methyl ester. Glutaryl-[acp] methyl ester + Malonyl-[acyl-carrier protein] <=> 3-Ketopimeloyl-[acp] methyl ester + CO2 + Acyl-carrier protein (R10119, EC 2.3.1.179, 2.3.1.41). Catalysed by 3-oxoacyl-[acyl-carrier-protein] synthase I: fabF_2, fabB; 3-oxoacyl-[acyl-carrier-protein] synthase II: fabF_1, fabF_3.
7. 3-Ketopimeloyl-[acp] methyl ester => 3-Hydroxypimeloyl-[acp] methyl ester. 3-Ketopimeloyl-[acp] methyl ester + NADPH + H+ <=> 3-Hydroxypimeloyl-[acp] methyl ester + NADP+ (R10120, EC 1.1.1.100). Catalysed by 3-oxoacyl-[acyl-carrier protein] reductase: fabG_1, fabG_4, fabG_5, fabG_6.
8. 3-Hydroxypimeloyl-[acp] methyl ester => Enoylpimeloyl-[acp] methyl ester. 3-Hydroxypimeloyl-[acp] methyl ester <=> Enoylpimeloyl-[acp] methyl ester + H2O (R10121, EC 4.2.1.59). Catalysed by 3-hydroxyacyl-[acyl-carrier-protein] dehydratase: fabZ.
9. Enoylpimeloyl-[acp] methyl ester => Pimeloyl-[acyl-carrier protein] methyl ester. Enoylpimeloyl-[acp] methyl ester + NADPH + H+ <=> Pimeloyl-[acyl-carrier protein] methyl ester + NADP+ (R10122, EC 1.3.1.10). Catalysed by enoyl-[acyl-carrier protein] reductase I: fabI.
10. Pimeloyl-[acyl-carrier protein] methyl ester => Pimeloyl-[acyl-carrier protein]. Reaction R09725.

Further reactions
Dethiobiotin => Biotin. Dethiobiotin + Sulfur donor + 2 S-Adenosyl-L-methionine + 2 e- + 2 H+ <=> Biotin + 2 L-Methionine + 2 5'-Deoxyadenosine (R01078, EC 2.8.1.6). Catalysed by biotin synthase: bioB (NCTC12852_01313).
Biotin => Biotinyl-5'-AMP. ATP + Biotin <=> Diphosphate + Biotinyl-5'-AMP (R01074, EC 6.3.4.15). Catalysed by BirA family transcriptional regulator, biotin operon repressor / biotin---[acetyl-CoA-carboxylase] ligase: birA (NCTC12852_00638).
Biotinyl-5'-AMP => Holo-[carboxylase]. Biotinyl-5'-AMP + Apo-[carboxylase] <=> AMP + Holo-[carboxylase] (R05145, EC 6.3.4.15). Catalysed by BirA family transcriptional regulator, biotin operon repressor / biotin---[acetyl-CoA-carboxylase] ligase: birA.

The pathway described above: Biotin metabolism - Lautropia mirabilis
KEGG pathway lmir00780
Class: Metabolism > Metabolism of cofactors and vitamins
